One subsystem of AGORA2 Dakarella massiliensis ND3, a genome-scale metabolic model of Dakarella massiliensis ND3, version 2.01: 118 reactions and 103 genes.

1. Demand for ATP, Cytosolic
   ATP + H2O → ADP + H+ + phosphate  (cytosol)
   MetaNetX MNXR892

2. DNA replication
   → DNA replication  (cytosol)
   Genes: BN1936_RS03110 and BN1936_RS03755 and BN1936_RS08760 and unknown genes and BN1936_RS00220 and BN1936_RS09395 and unknown gene and BN1936_RS05095 and BN1936_RS09400 and (BN1936_RS00585 or BN1936_RS08560) and (BN1936_RS10580 or BN1936_RS02310) and BN1936_RS01515 and BN1936_RS02915 and unknown gene and BN1936_RS00405 and BN1936_RS01505 and unknown gene and BN1936_RS11170 and BN1936_RS02315 and BN1936_RS03585 and BN1936_RS02320 and BN1936_RS02215

3. Protein biosynthesis
   → Protein biosynthesis  (cytosol)
   Genes: BN1936_RS01930 and BN1936_RS01900 and BN1936_RS11250 and BN1936_RS00020 and BN1936_RS01845 and BN1936_RS01875 and BN1936_RS09860 and BN1936_RS09525 and BN1936_RS03670 and BN1936_RS02060 and BN1936_RS10300 and BN1936_RS01960 and BN1936_RS10290 and BN1936_RS01865 and BN1936_RS10460 and BN1936_RS00370 and BN1936_RS02480 and BN1936_RS02425 and BN1936_RS02005 and BN1936_RS00510 and BN1936_RS02000 and BN1936_RS01895 and unknown gene and BN1936_RS01880 and BN1936_RS01975 and BN1936_RS01870 and BN1936_RS01905 and BN1936_RS10795 and BN1936_RS01940 and BN1936_RS09075 and BN1936_RS01980 and BN1936_RS09855 and BN1936_RS02420 and BN1936_RS00580 and BN1936_RS01955 and BN1936_RS00345 and BN1936_RS10275 and BN1936_RS10800 and BN1936_RS00395 and BN1936_RS09065 and BN1936_RS01950 and BN1936_RS09675 and BN1936_RS11045 and BN1936_RS10280 and BN1936_RS09870 and BN1936_RS01890 and BN1936_RS01885 and BN1936_RS01850 and BN1936_RS01840 and BN1936_RS01835 and BN1936_RS10360 and BN1936_RS00365 and BN1936_RS09755 and BN1936_RS02910 and BN1936_RS02430 and BN1936_RS01920 and BN1936_RS01995 and BN1936_RS11025 and unknown gene and BN1936_RS02600 and BN1936_RS02995 and BN1936_RS02990 and BN1936_RS09510 and BN1936_RS01935 and BN1936_RS01260 and BN1936_RS03740 and BN1936_RS01910 and unknown gene and BN1936_RS11050 and BN1936_RS01945 and BN1936_RS09960 and BN1936_RS08935 and BN1936_RS01925 and BN1936_RS01825 and BN1936_RS10285 and BN1936_RS01860 and BN1936_RS02850

4. RNA transcription
   → RNA transcription  (cytosol)
   Genes: (BN1936_RS00415 or BN1936_RS00410) and BN1936_RS00235 and BN1936_RS09515 and BN1936_RS01985 and unknown genes and BN1936_RS01830 and BN1936_RS09710 and BN1936_RS02580 and unknown gene and BN1936_RS01990

Boundary reactions, cytosol, leaves the system: 2-(Hydroxymethyl)phenol; 4-Hydroxy-benzyl alcohol; 5-deoxyribose; L-homocysteine.

Boundary reactions, extracellular space, both ways: meso-2,6-Diaminoheptanedioate; L-cysteate(1-); Tyr-194 of apo-glycogenin protein (primer for glycogen synthesis); Adenosylcobalamin; 2-Oxoglutarate; L-alanine; L-alanyl-L-aspartate; L-alanyl-L-glutamine; L-alanyl-L-glutamate; L-alanylglycine; L-alanyl-L-histidine; L-alanyl-L-leucine; L-alanyl-L-threonine; Arsenobetaine; L-asparagine; arsenite; arsenate; L-aspartate; Biotin; butanesulfonate; calcium(2+); Cob(I)alamin; Cob(II)alamin; Cadmium; L-cysteinylglycine; Chloride; Carbon dioxide; Co2+; Cu2+; laurate; ethanesulfonate; Fe2+; Fe3+; Folate; Formate; Fumarate; D-Galactose; D-glucose; L-glutamine; L-glutamate; Glycyl-L-asparagine; Glycyl-L-aspartate; glycine betaine; Glycerol; Gly-Cys; Glycyl-L-glutamine; Glycyl-L-glutamate; glycogen, structure 2 (glycogenin-1,6-{7[1,4-Glc], 4[1,4-Glc]}); glycogen, structure 4 (glycogenin-1,6-{2[1,4-Glc], [1,4-Glc]}); glycogen, structure 5 (glycogenin-2[1,4-Glc]); Glycylleucine; Glycyl-L-methionine; Glycylphenylalanine; Glycylproline; Glycyl-L-tyrosine; proton; Water; Hexadecanoate (n-C16:0); hexanesulfonate; Hg2+; Hypoxanthine; L-isoleucine; Isethionic acid; potassium; L-leucine; L-lysine; L-malate; Maltose; D-Methionine; L-methionine; L-methionyl-L-alanine; L-methionine-R-sulfoxide; L-Methionine Sulfoxide; magnesium; Mn2+; 3-(n-Morpholino)Propanesulfonic Acid; Menaquinone 7; methanesulfonate; Sodium; Nicotinamide; Ammonium; O2; octadecanoate (n-C18:0); Ornithine; Lead; L-phenylalanine; Protoheme; hydrogenphosphate; (R)-Pantothenate; Diphosphate; L-proline; Raffinose; Riboflavin; Salicin; L-serine; Siroheme; sulfate; Spermidine; Succinate; sulfoacetate; D-tagatose; Taurine; tetradecanoate (n-C14:0); D-Turanose; L-tyrosine; uracil; L-valine; Zinc.

Boundary reactions, cytosol, both ways: Produced biomass; Peptidoglycan polymer (n-1 subunits).

Genes: BN1936_RS03110, BN1936_RS03755, BN1936_RS08760, BN1936_RS00220, BN1936_RS09395, BN1936_RS05095, BN1936_RS09400, BN1936_RS00585, BN1936_RS08560, BN1936_RS10580, BN1936_RS02310, BN1936_RS01515, BN1936_RS02915, BN1936_RS00405, BN1936_RS01505, BN1936_RS11170, BN1936_RS02315, BN1936_RS03585, BN1936_RS02320, BN1936_RS02215, BN1936_RS01930, BN1936_RS01900, BN1936_RS11250, BN1936_RS00020, BN1936_RS01845, BN1936_RS01875, BN1936_RS09860, BN1936_RS09525, BN1936_RS03670, BN1936_RS02060, BN1936_RS10300, BN1936_RS01960, BN1936_RS10290, BN1936_RS01865, BN1936_RS10460, BN1936_RS00370, BN1936_RS02480, BN1936_RS02425, BN1936_RS02005, BN1936_RS00510, BN1936_RS02000, BN1936_RS01895, BN1936_RS01880, BN1936_RS01975, BN1936_RS01870, BN1936_RS01905, BN1936_RS10795, BN1936_RS01940, BN1936_RS09075, BN1936_RS01980, BN1936_RS09855, BN1936_RS02420, BN1936_RS00580, BN1936_RS01955, BN1936_RS00345, BN1936_RS10275, BN1936_RS10800, BN1936_RS00395, BN1936_RS09065, BN1936_RS01950, BN1936_RS09675, BN1936_RS11045, BN1936_RS10280, BN1936_RS09870, BN1936_RS01890, BN1936_RS01885, BN1936_RS01850, BN1936_RS01840, BN1936_RS01835, BN1936_RS10360, BN1936_RS00365, BN1936_RS09755, BN1936_RS02910, BN1936_RS02430, BN1936_RS01920, BN1936_RS01995, BN1936_RS11025, BN1936_RS02600, BN1936_RS02995, BN1936_RS02990, BN1936_RS09510, BN1936_RS01935, BN1936_RS01260, BN1936_RS03740, BN1936_RS01910, BN1936_RS11050, BN1936_RS01945, BN1936_RS09960, BN1936_RS08935, BN1936_RS01925, BN1936_RS01825, BN1936_RS10285, BN1936_RS01860, BN1936_RS02850, BN1936_RS00415, BN1936_RS00410, BN1936_RS00235, BN1936_RS09515, BN1936_RS01985, BN1936_RS01830, BN1936_RS09710, BN1936_RS02580, BN1936_RS01990

Subsystem: Exchange/demand reaction